Regulon: Prupe.8G028800 targets
Species: Prunus persica
Database: PlantRegMap
Method: promoter motif matches that lie in conserved elements or pass the FunTFBS conservation filter

Targets with a functional binding site (FunTFBS) (13):
Prupe.4G034700, Prupe.5G003700, Prupe.1G500900, Prupe.5G128000, Prupe.2G282100, Prupe.1G353600, Prupe.1G212500, Prupe.6G212700, Prupe.1G320500, Prupe.1G260500, Prupe.1G320400, Prupe.8G165000, Prupe.4G098800

Targets with a motif in a conserved element (19):
Prupe.2G042800 Prupe.2G140000 Prupe.2G288600 Prupe.2G311700 Prupe.3G128100 Prupe.4G000500 Prupe.4G036800 Prupe.4G215500 Prupe.5G068600 Prupe.5G129200 Prupe.5G154800 Prupe.5G187100 Prupe.5G242100 Prupe.6G039200 Prupe.6G095500 Prupe.6G098600 Prupe.6G104400 Prupe.7G037900 Prupe.7G256200
